Organism: Oryza sativa ssp. indica
Source: MapMan bin assignment (PLAZA 5.0)

Genes assigned to this bin (1):
- OsR498G0205027800.01

MapMan bin: Protein biosynthesis > organelle machinery > plastidial ribosome > large ribosomal subunit proteome > component psRPL9
Identifier: 17.7.2.1.7
Parent bin: Protein biosynthesis > organelle machinery > plastidial ribosome > large ribosomal subunit proteome
